Lysine biosynthesis in Dinoroseobacter shibae DFL 12 DSM 16493
Subsystem of EMBL GEMs Dinoroseobacter shibae DFL 12 DSM 16493, a genome-scale metabolic model of Dinoroseobacter shibae DFL 12 DSM 16493. It holds 3 reactions and 2 genes.
The model file names no subsystems; reactions are grouped by the subsystem or pathway that their identifiers have in BiGG, VMH, KEGG or MetaCyc, so a group may be only a fragment of its pathway.

reaction | equation | compartment | EC | gene rule | PMID
THPAT: L-2,3,4,5-tetrahydrodipicolinate N2-acetyltransferase | Acetyl-CoA + H2O + 2,3,4,5-Tetrahydrodipicolinate => CoA + N-Acetyl-L-2-amino-6-oxopimelate | cytosol | 2.3.1.89 | WP_012187428.1 | -
ADAPAT: E N-acetyl-L,L-diaminopimelate aminotransferase | L-Glutamate + N-Acetyl-L-2-amino-6-oxopimelate <=> 2-Oxoglutarate + N6-Acetyl-LL-2,6-diaminoheptanedioate | cytosol | 2.6.1.- | WP_012177475.1 | -
DAPDA: N-acetyl-L,L-diaminopimelate deacetylase | H2O + N6-Acetyl-LL-2,6-diaminoheptanedioate <=> LL-2,6-Diaminoheptanedioate + Acetate | cytosol | 3.5.1.47 | - | -